Organism: Streptomyces griseus subsp. griseus NBRC 13350. Proteins placed by automatic annotation (unreviewed entries).

Sub-pathway: N(2)-acetyl-L-ornithine from L-glutamate
Step 1 of 4: amino-acid N-acetyltransferase (EC 2.3.1.1); glutamate N-acetyltransferase (EC 2.3.1.35). Genes: argJ (SGR_5961, B1W3A8)
  L-glutamate + acetyl-CoA = N-acetyl-L-glutamate + CoA + H(+) [RHEA:24292]
  N(2)-acetyl-L-ornithine + L-glutamate = N-acetyl-L-glutamate + L-ornithine [RHEA:15349]
Step 3 of 4: N-acetyl-gamma-glutamyl-phosphate reductase (EC 1.2.1.38). Genes: argC (SGR_3479, B1VMJ8), argC (SGR_5960, B1W3A7)
  N-acetyl-L-glutamate 5-semialdehyde + phosphate + NADP(+) = N-acetyl-L-glutamyl 5-phosphate + NADPH + H(+) [RHEA:21588]
Step 4 of 4: acetylornithine transaminase (EC 2.6.1.11). Genes: argD (SGR_5963, B1W3B0)
  N(2)-acetyl-L-ornithine + 2-oxoglutarate = N-acetyl-L-glutamate 5-semialdehyde + L-glutamate [RHEA:18049]

Sub-pathway: carbamoyl phosphate from bicarbonate
Step 1 of 1: carbamoyl-phosphate synthase (glutamine-hydrolyzing) (EC 6.3.5.5). Genes: carA (SGR_6050, B1W462)
  hydrogencarbonate + L-glutamine + 2 ATP + H2O = carbamoyl phosphate + L-glutamate + 2 ADP + phosphate + 2 H(+) [RHEA:18633]
  L-glutamine + H2O = L-glutamate + NH4(+) [RHEA:15889]

Sub-pathway: L-arginine from L-ornithine and carbamoyl phosphate
Step 2 of 3: argininosuccinate synthase (EC 6.3.4.5). Genes: argG (SGR_3668, B1VPB8)
  L-citrulline + L-aspartate + ATP = 2-(N(omega)-L-arginino)succinate + AMP + diphosphate + H(+) [RHEA:10932]

Pathway: L-arginine biosynthesis (amino-acid biosynthesis) in Streptomyces griseus subsp. griseus NBRC 13350.
